Carbohydrate metabolism > starch metabolism > degradation > phosphorylation
Amborella trichopoda, MapMan bin assignment (PLAZA 5.0)

Identifier: 3.2.3.1
Parent bin: Carbohydrate metabolism > starch metabolism > degradation
Child terms with annotated genes: Carbohydrate metabolism > starch metabolism > degradation > phosphorylation > glucan, water dikinase (GWD) (2); Carbohydrate metabolism > starch metabolism > degradation > phosphorylation > phosphoglucan, water dikinase (PWD) (1); Carbohydrate metabolism > starch metabolism > degradation > phosphorylation > dikinase regulator (ESV1) (1)

Carbohydrate metabolism > starch metabolism > degradation > phosphorylation > glucan, water dikinase (GWD) (2):
- ATR0767G073
- ATR1152G017

Carbohydrate metabolism > starch metabolism > degradation > phosphorylation > phosphoglucan, water dikinase (PWD) (1):
ATR0686G153

Carbohydrate metabolism > starch metabolism > degradation > phosphorylation > dikinase regulator (ESV1) (1):
- ATR0661G410
